Pathway: Carotenoid biosynthesis - Stygiolobus caldivivus
KEGG pathway csty00906
Organism: Stygiolobus caldivivus (Prokaryotes > Archaea > Thermoproteota > Stygiolobus)
The steps and any description are KEGG's general ones. This genome's genes are matched to them by orthology.
Class: Metabolism > Metabolism of terpenoids and polyketides

Zeaxanthin biosynthesis, lycopene => beta-carotene => zeaxanthin (module M01045, partly present):
Step 1: Lycopene => gamma-Carotene. Reaction R05341. No gene is listed for this step.
Step 2: gamma-Carotene => beta-Carotene. Reaction R03824. No gene is listed for this step.
Step 3: beta-Carotene => beta-Cryptoxanthin. beta-Carotene + 2 Reduced ferredoxin + H+ + Oxygen <=> beta-Cryptoxanthin + 2 Oxidized ferredoxin + H2O (R07558, EC 1.14.15.24). Catalysed by beta-carotene 3-hydroxylase: crtZ (KN1_09420).
Step 4: beta-Cryptoxanthin => Zeaxanthin. beta-Cryptoxanthin + 2 Reduced ferredoxin + H+ + Oxygen <=> Zeaxanthin + 2 Oxidized ferredoxin + H2O (R07559, EC 1.14.15.24). Catalysed by beta-carotene 3-hydroxylase: crtZ.

Further reactions:
Geranylgeranyl diphosphate => Prephytoene diphosphate. 2 Geranylgeranyl diphosphate <=> Diphosphate + Prephytoene diphosphate (R02065, EC 2.5.1.32). Catalysed by 15-cis-phytoene synthase: KN1_09410.
Prephytoene diphosphate => 15-cis-Phytoene. Prephytoene diphosphate <=> Diphosphate + 15-cis-Phytoene (R04218, EC 2.5.1.32). Catalysed by 15-cis-phytoene synthase: KN1_09410.
Dihydroisopentenyldehydrorhodopin => Isopentenyldehydrorhodopin. Dihydroisopentenyldehydrorhodopin + Acceptor <=> Isopentenyldehydrorhodopin + Reduced acceptor (R12708, EC 1.3.99.37). Catalysed by 1-hydroxy-2-isopentenylcarotenoid 3,4-desaturase: KN1_09430.
Dihydrobisanhydrobacterioruberin => Bisanhydrobacterioruberin. Dihydrobisanhydrobacterioruberin + Acceptor <=> Bisanhydrobacterioruberin + Reduced acceptor (R12709, EC 1.3.99.37). Catalysed by 1-hydroxy-2-isopentenylcarotenoid 3,4-desaturase: KN1_09430.
alpha-Carotene => Zeinoxanthin. alpha-Carotene + 2 Reduced ferredoxin + H+ + Oxygen <=> Zeinoxanthin + 2 Oxidized ferredoxin + H2O (R07530, EC 1.14.15.24). Catalysed by beta-carotene 3-hydroxylase: crtZ.
Canthaxanthin => Phoenicoxanthin. Canthaxanthin + 2 Reduced ferredoxin + H+ + Oxygen <=> Phoenicoxanthin + 2 Oxidized ferredoxin + H2O (R07568, EC 1.14.15.24). Catalysed by beta-carotene 3-hydroxylase: crtZ.
Phoenicoxanthin => Astaxanthin. Phoenicoxanthin + 2 Reduced ferredoxin + H+ + Oxygen <=> Astaxanthin + 2 Oxidized ferredoxin + H2O (R07572, EC 1.14.15.24). Catalysed by beta-carotene 3-hydroxylase: crtZ.
Prephytoene diphosphate => 15-cis-Phytoene. Prephytoene diphosphate <=> all-trans-Phytoene + Diphosphate (R07270, EC 2.5.1.32). Catalysed by 15-cis-phytoene synthase: KN1_09410.
alpha-Cryptoxanthin => Lutein. alpha-Cryptoxanthin + 2 Reduced ferredoxin + H+ + Oxygen <=> Lutein + 2 Oxidized ferredoxin + H2O (R07851, EC 1.14.15.24). Catalysed by beta-carotene 3-hydroxylase: crtZ.
Echinenone => 3'-Hydroxyechinenone. Echinenone + 2 Reduced ferredoxin + H+ + Oxygen <=> 3'-Hydroxyechinenone + 2 Oxidized ferredoxin + H2O (R07561, EC 1.14.15.24). Catalysed by beta-carotene 3-hydroxylase: crtZ.
3'-Hydroxyechinenone => Adonixanthin. 3'-Hydroxyechinenone + 2 Reduced ferredoxin + H+ + Oxygen <=> Adonixanthin + 2 Oxidized ferredoxin + H2O (R07569, EC 1.14.15.24). Catalysed by beta-carotene 3-hydroxylase: crtZ.
Echinenone => 3-Hydroxyechinenone. Echinenone + 2 Reduced ferredoxin + H+ + Oxygen <=> 3-Hydroxyechinenone + 2 Oxidized ferredoxin + H2O (R07562, EC 1.14.15.24). Catalysed by beta-carotene 3-hydroxylase: crtZ.
3-Hydroxyechinenone => Adonixanthin. 3-Hydroxyechinenone + 2 Reduced ferredoxin + H+ + Oxygen <=> Adonixanthin + 2 Oxidized ferredoxin + H2O (R07570, EC 1.14.15.24). Catalysed by beta-carotene 3-hydroxylase: crtZ.
